A KEGG organism pathway
Organism: Cupriavidus nantongensis (Prokaryotes > Bacteria > Betaproteobacteria > Cupriavidus)
Derived from the reference map by orthology, which does not show that the pathway is active here.

[Genes]
A2G96_22000: Ku protein [K10979]
A2G96_29890: Ku protein [K10979]
ligD (A2G96_22005): ATP-dependent DNA ligase [K01971; EC 6.5.1.1]
ligD (A2G96_29875): ATP-dependent DNA ligase [K01971; EC 6.5.1.1]

The pathway described above: Non-homologous end-joining - Cupriavidus nantongensis
KEGG pathway cnan03450
Class: Genetic Information Processing > Replication and repair
